L-tryptophan biosynthesis in Prevotella nigrescens CC14M

Class: Amino-acid biosynthesis. Proteins placed by automatic annotation (unreviewed entries).

Sub-pathway: L-tryptophan from chorismate
Step 4 of 5: indole-3-glycerol-phosphate synthase (EC 4.1.1.48). Genes: HMPREF1173_00196 (V8CR16)
  1-(2-carboxyphenylamino)-1-deoxy-D-ribulose 5-phosphate + H(+) = (1S,2R)-1-C-(indol-3-yl)glycerol 3-phosphate + CO2 + H2O [RHEA:23476]
